MapMan bin: Protein biosynthesis > translation initiation > Pre-Initiation Complex (PIC) module > eIF2 Met-tRNA binding factor activity > eIF2 Met-tRNA binding factor complex
Species: Beta vulgaris
Database: MapMan bin assignment (PLAZA 5.0)
Identifier: 17.4.1.2.1
Parent bin: Protein biosynthesis > translation initiation > Pre-Initiation Complex (PIC) module > eIF2 Met-tRNA binding factor activity
Child terms with annotated genes: Protein biosynthesis > translation initiation > Pre-Initiation Complex (PIC) module > eIF2 Met-tRNA binding factor activity > eIF2 Met-tRNA binding factor complex > component eIF2-alpha (1); Protein biosynthesis > translation initiation > Pre-Initiation Complex (PIC) module > eIF2 Met-tRNA binding factor activity > eIF2 Met-tRNA binding factor complex > component eIF2-beta (4); Protein biosynthesis > translation initiation > Pre-Initiation Complex (PIC) module > eIF2 Met-tRNA binding factor activity > eIF2 Met-tRNA binding factor complex > component eIF2-gamma (2)

Protein biosynthesis > translation initiation > Pre-Initiation Complex (PIC) module > eIF2 Met-tRNA binding factor activity > eIF2 Met-tRNA binding factor complex > component eIF2-alpha (1):
EL10Ac7g15895

Protein biosynthesis > translation initiation > Pre-Initiation Complex (PIC) module > eIF2 Met-tRNA binding factor activity > eIF2 Met-tRNA binding factor complex > component eIF2-beta (4):
EL10Ac2g02675, EL10Ac7g17123, EL10Ac7g17124, EL10Ac8g20043

Protein biosynthesis > translation initiation > Pre-Initiation Complex (PIC) module > eIF2 Met-tRNA binding factor activity > eIF2 Met-tRNA binding factor complex > component eIF2-gamma (2):
EL10Ac2g02959, EL10Ac1g00775
